XMP biosynthesis via de novo pathway in Acetobacter syzygii

Class: Purine metabolism. Proteins placed by automatic annotation (unreviewed entries).

Sub-pathway: XMP from IMP
Step 1 of 1: IMP dehydrogenase (EC 1.1.1.205). Genes: guaB (B9K05_11425, A0A270B8J5)
  IMP + NAD(+) + H2O = XMP + NADH + H(+) [RHEA:11708]
